Organism: Hippolais icterina. Proteins placed by automatic annotation (unreviewed entries).

Sub-pathway: selenocysteinyl-tRNA(Sec) from L-seryl-tRNA(Sec) (archaeal/eukaryal route)
Step 2 of 2: O-phospho-L-seryl-tRNA(Sec):L-selenocysteinyl-tRNA synthase (EC 2.9.1.2). Genes: Sepsecs (HIPICT_R10810, A0A7L2LAP0)
  O-phospho-L-seryl-tRNA(Sec) + selenophosphate + H2O = L-selenocysteinyl-tRNA(Sec) + 2 phosphate [RHEA:25041]

Pathway: selenocysteinyl-tRNA(Sec) biosynthesis (aminoacyl-trna biosynthesis) in Hippolais icterina.
